# RNA processing > organelle machinery > RNA modification > C-to-U RNA editing > PPR-type RNA editing factor activities > RNA editing factor (MEF1)

Organism: Brassica oleracea
Source: MapMan bin assignment (PLAZA 5.0)

Genes assigned to this bin (1):
- BolC9t57094H

Identifier: 16.11.3.3.4.3
Parent bin: RNA processing > organelle machinery > RNA modification > C-to-U RNA editing > PPR-type RNA editing factor activities
